Protein lipoylation via endogenous pathway in Kuraishia capsulata CBS 1993

Class: Protein modification. Proteins placed by automatic annotation (unreviewed entries).

Sub-pathway: protein N(6)-(lipoyl)lysine from octanoyl-[acyl-carrier-protein]
Step 2 of 2: lipoyl synthase (EC 2.8.1.8). Genes: KUCA_T00004923001 (W6MU77)
  [[Fe-S] cluster scaffold protein carrying a second [4Fe-4S](2+) cluster] + N(6)-octanoyl-L-lysyl-[protein] + 2 oxidized [2Fe-2S]-[ferredoxin] + 2 S-adenosyl-L-methionine + 4 H(+) = [[Fe-S] cluster scaffold protein] + N(6)-[(R)-dihydrolipoyl]-L-lysyl-[protein] + 4 Fe(3+) + 2 hydrogen sulfide + 2 5'-deoxyadenosine + 2 L-methionine + 2 reduced [2Fe-2S]-[ferredoxin] [RHEA:16585]

Not placed at a step:
Other members. Genes: KUCA_T00004392001 (W6MX77)
